Organism: Mus musculus (translated from human by orthology)
Evidence: text mining, prediction, high-throughput screens or automatic expansion of pathway diagrams; not curated as such by hand

Text-mined or predicted regulation:
- Transcription factors without a cited paper, each regulates transcription of [this gene product]: Esr1, Fos, Foxa1, Gata3, Hnf4a, Mitf, Stat1, Tfap2c [PAZAR, DoRothEA confidence D]

Target: Tekt3
Identifier: Q6X6Z7
Protein name: Tektin-3